# Homologous recombination - Nonomuraea coxensis
KEGG pathway ncx03440
Organism: Nonomuraea coxensis (Prokaryotes > Bacteria > Actinomycetota > Nonomuraea)
Genes are placed on KEGG's reference pathway by orthology. The organism may not use every step.
Class: Genetic Information Processing > Replication and repair

Genes
  Nocox_27100: single-stranded DNA-binding protein [K03111]
  ssb1 (Nocox_32385): Single-stranded DNA-binding protein 1 [K03111]
  ssb2 (Nocox_42335): Single-stranded DNA-binding protein 2 [K03111]
  recF (Nocox_00020): DNA replication and repair protein RecF [K03629]
  recO (Nocox_11020): DNA repair protein RecO [K03584]
  recR (Nocox_42110): Recombination protein RecR [K06187]
  Nocox_10335: DNA recombination protein RecA [K03553]
  ruvA (Nocox_27500): Holliday junction ATP-dependent DNA helicase RuvA [K03550]
  ruvB (Nocox_27495): Holliday junction ATP-dependent DNA helicase RuvB [K03551; EC 5.6.2.4]
  ruvC (Nocox_27505): Crossover junction endodeoxyribonuclease RuvC [K01159; EC 3.1.21.10]
  Nocox_06320: Divergent AAA domain protein [K03655; EC 5.6.2.4]
  recG (Nocox_34930): ATP-dependent DNA helicase RecG [K03655; EC 5.6.2.4]
  recD1 (Nocox_17855): ATP-dependent RecD-like DNA helicase [K03581; EC 3.1.11.5]
  recD2 (Nocox_21760): ATP-dependent RecD-like DNA helicase [K03581; EC 3.1.11.5]
  dnaE1 (Nocox_15475): DNA polymerase III subunit alpha [K02337; EC 2.7.7.7]
  dnaN1 (Nocox_00010): DNA polymerase III subunit beta [K02338; EC 2.7.7.7]
  dnaN2 (Nocox_42240): DNA polymerase III subunit beta [K02338; EC 2.7.7.7]
  dnaX2 (Nocox_42125): DNA polymerase III subunit tau [K02343; EC 2.7.7.7]
  Nocox_10570: hypothetical protein [K02340; EC 2.7.7.7]
  dnaX1 (Nocox_41270): DNA polymerase III subunit tau [K02341; EC 2.7.7.7]
  uvrC1 (Nocox_14650): UvrABC system protein C [K02342; EC 2.7.7.7]
  priA1 (Nocox_15145): Primosomal protein N' [K04066; EC 5.6.2.4]
